# Cell cycle > interphase > DNA replication > initiation > GINS DNA replication fork maintenance complex

Organism: Chondrus crispus
Source: MapMan bin assignment (Mercator4 X4, Ensembl Plants 39)

Cell cycle > interphase > DNA replication > initiation > GINS DNA replication fork maintenance complex > PSF1 component (1):
- CHC_T00009337001 (DNA replication complex GINS protein PSF1)

Cell cycle > interphase > DNA replication > initiation > GINS DNA replication fork maintenance complex > PSF2 component (2):
- CHC_T00008522001 (DNA replication complex GINS protein PSF2)
- CHC_T00008805001 (DNA replication complex GINS protein PSF2, the protein is not entire)

Cell cycle > interphase > DNA replication > initiation > GINS DNA replication fork maintenance complex > PSF3 component (1):
CHC_T00010129001

Cell cycle > interphase > DNA replication > initiation > GINS DNA replication fork maintenance complex > SLD5 component (1):
- CHC_T00008928001 (DNA replication complex GINS protein sld5)

Identifier: 13.2.2.2.5
Parent bin: Cell cycle > interphase > DNA replication > initiation
Child terms with annotated genes: Cell cycle > interphase > DNA replication > initiation > GINS DNA replication fork maintenance complex > PSF1 component (1); Cell cycle > interphase > DNA replication > initiation > GINS DNA replication fork maintenance complex > PSF2 component (2); Cell cycle > interphase > DNA replication > initiation > GINS DNA replication fork maintenance complex > PSF3 component (1); Cell cycle > interphase > DNA replication > initiation > GINS DNA replication fork maintenance complex > SLD5 component (1)
